Prephenate biosynthesis in Leptospira hartskeerlii

Class: Metabolic intermediate biosynthesis. Proteins placed by automatic annotation (unreviewed entries).

Sub-pathway: prephenate from chorismate
Step 1 of 1: chorismate mutase (EC 5.4.99.5); prephenate dehydratase (EC 4.2.1.51). Genes: pheA (CH357_11285, A0A2M9XCT4)
  chorismate = prephenate [RHEA:13897]
  prephenate + H(+) = 3-phenylpyruvate + CO2 + H2O [RHEA:21648]
